One subsystem of EMBL GEMs Actinomyces radicidentis CCUG 36733, a genome-scale metabolic model of Actinomyces radicidentis CCUG 36733: 3 reactions and 2 genes.
The model file names no subsystems; reactions are grouped by the subsystem or pathway that their identifiers have in BiGG, VMH, KEGG or MetaCyc, so a group may be only a fragment of its pathway.

- FMN + H+ + NADPH -> NADP+ + Flavin mononucleotide reduced in the cytosol. FMN reductase  NADPH dependent, encoded by WP_084355400.1.
- 4 H+ [cytosol] + 0.5 O2 [cytosol] + Menaquinol 7 [cytosol] -> H2O [cytosol] + 4 H+ [extracellular space] + Menaquinone 7 [cytosol]. Menauinol oxidase  72 protons, no gene assigned.
- H+ + NADH + Menaquinone 7 -> NAD+ + Menaquinol 7 in the cytosol. NADH dehydrogenase  Menaquinone 7  no proton, encoded by WP_067943745.1.

Genes: WP_084355400.1, WP_067943745.1

Subsystem: Membrane bioenergetics